Betaine biosynthesis via choline pathway in Talaromyces islandicus

Class: Amine and polyamine biosynthesis. Proteins placed by automatic annotation (unreviewed entries).

Sub-pathway: betaine aldehyde from choline (monooxygenase route)
Step 1 of 1: choline monooxygenase (EC 1.14.15.7). Genes: PISL3812_00805 (A0A0U1LKA1), PISL3812_03478 (A0A0U1LTN4), PISL3812_04952 (A0A0U1LZ05)
  choline + 2 reduced [2Fe-2S]-[ferredoxin] + O2 + 2 H(+) = betaine aldehyde hydrate + 2 oxidized [2Fe-2S]-[ferredoxin] + H2O [RHEA:17769]
